Fatty acid metabolism in Kryptolebias marmoratus

Class: Lipid metabolism. Proteins placed by automatic annotation (unreviewed entries).

Member: palmitoyl-CoA hydrolase (EC 3.1.2.2). Genes: ENSKMAG00000000544.1 (A0A3Q2ZDF8), ENSKMAG00000002080.1 (A0A3Q2ZGA4)
  hexadecanoyl-CoA + H2O = hexadecanoate + CoA + H(+) [RHEA:16645]
  tetradecanoyl-CoA + H2O = tetradecanoate + CoA + H(+) [RHEA:40119]
  dodecanoyl-CoA + H2O = dodecanoate + CoA + H(+) [RHEA:30135]
  butanoyl-CoA + H2O = butanoate + CoA + H(+) [RHEA:40111]
Member. Genes: ENSKMAG00000000544.1 (A0A3Q3EF20)
  butanoyl-CoA + H2O = butanoate + CoA + H(+) [RHEA:40111]
Other members. Genes: ENSKMAG00000018041.1 (A0A3Q3B4E8), ENSKMAG00000021998.1 (A0A3Q3BS90)
